Organism: Halomicronema hongdechloris C2206. Proteins placed by automatic annotation (unreviewed entries).

Sub-pathway: dimethylallyl diphosphate from (2E)-4-hydroxy-3-methylbutenyl diphosphate
Step 1 of 1: 4-hydroxy-3-methylbut-2-enyl diphosphate reductase (EC 1.17.7.4). Genes: ispH (XM38_037500, A0A1Z3HR57)
  isopentenyl diphosphate + 2 oxidized [2Fe-2S]-[ferredoxin] + H2O = (2E)-4-hydroxy-3-methylbut-2-enyl diphosphate + 2 reduced [2Fe-2S]-[ferredoxin] + 2 H(+) [RHEA:24488]
  dimethylallyl diphosphate + 2 oxidized [2Fe-2S]-[ferredoxin] + H2O = (2E)-4-hydroxy-3-methylbut-2-enyl diphosphate + 2 reduced [2Fe-2S]-[ferredoxin] + 2 H(+) [RHEA:24825]

Pathway: dimethylallyl diphosphate biosynthesis (isoprenoid biosynthesis) in Halomicronema hongdechloris C2206.
